MapMan bin: Redox homeostasis > tocopherol biosynthesis > tocopherol cyclase (VTE1/TC)
Species: Quercus lobata
Database: MapMan bin assignment (PLAZA 5.0)
Identifier: 10.6.5
Parent bin: Redox homeostasis > tocopherol biosynthesis

Genes assigned to this bin (1):
- QL12p029391
